One subsystem of EMBL GEMs Microbacteriaceae bacterium Alg239 V181, a genome-scale metabolic model of Microbacteriaceae bacterium Alg239 V181: 4 reactions.
The model file names no subsystems; reactions are grouped by the subsystem or pathway that their identifiers have in BiGG, VMH, KEGG or MetaCyc, so a group may be only a fragment of its pathway.

reaction | equation | compartment | EC | gene rule | PMID
3-hydroxyacyl-CoA dehydratase (3-hydroxyisobutyryl-CoA) (mitochondria) | H2O + 2-Methylprop-2-enoyl-CoA -> (S)-3-Hydroxyisobutyryl-CoA | cytosol | 4.2.1.17 | - | -
2 Methylprop 2 enoyl CoA  2 Methylbut 2 enoyl CoA | H2O + Trans-2-Methylbut-2-enoyl-CoA <-> (S)-3-Hydroxy-2-methylbutyryl-CoA | cytosol | 4.2.1.17 | - | -
3 hydroxyacyl CoA dehydrogenase  2 Methylacetoacetyl CoA | NAD+ + (S)-3-Hydroxy-2-methylbutyryl-CoA <-> H+ + NADH + 2-Methyl-3-acetoacetyl-CoA | cytosol | 1.1.1.35 | - | -
2-Methylacetyl-CoA thiolase | CoA + 2-Methyl-3-acetoacetyl-CoA -> Acetyl-CoA + Propanoyl-CoA | cytosol | 2.3.1.9 | - | -

Subsystem: Valine, leucine and isoleucine degradation